Lipoprotein biosynthesis (signal peptide cleavage) in Centipeda periodontii DSM 2778

Class: Protein modification. Proteins placed by automatic annotation (unreviewed entries).

Other members. Genes: lspA (HMPREF9081_1078, F5RLE2)
